MRGBP: predicted functional interactions
Reactome functional interaction network. Organism: Homo sapiens.

MRGBP has a predicted functional interaction (classifier score) with ACTR8 (0.90), BRD2 (0.91), BRD3 (0.91), EPC2 (0.97), FOXD4L4 (0.89), FOXR1 (0.91), FOXR2 (0.91), GATAD2B (0.92), H2AZ1 (0.93), H2AZ2 (0.89), HNRNPK (0.88), HNRNPU (0.88), ING1 (0.93), ING5 (0.89), KDM5C (0.94), MAX (0.89), MBTD1 (0.94), MED13L (0.92), MED16 (0.92), MED23 (0.94), MED29 (0.90), MED31 (0.92), MED6 (0.92), MED8 (0.97), MSL3 (0.92), NCOR2 (0.92), RBBP7 (0.89), SIN3B (0.96), SMARCA1 (0.92), SMARCC1 (0.92), SRCAP (0.99), TADA2A (0.92), TADA2B (0.92), TAF12 (0.92), TAF6 (0.92), TAF6L (0.92), TCEA2 (0.88).